arsenate detoxification I in Fragilariopsis cylindrus
Subsystem of 16bestgem Fragilariopsis cylindrus, a genome-scale metabolic model of Fragilariopsis cylindrus. It holds 3 reactions and 10 genes.

1. RXN-22326
   arsenate [extracellular] + ATP [cytosol] + H2O [cytosol] → arsenate [cytosol] + ADP [cytosol] + phosphate [cytosol] + H+ [cytosol]
   Genes: FRACYDRAFT_238253 and FRACYDRAFT_215191

2. arsenate reductase (glutaredoxin)
   arsenate + glutathione + a reduced glutaredoxin + 2 H+ → arsenous acid + a [glutaredoxin]-glutathione disulfide + H2O  (cytosol)
   Genes: FRACYDRAFT_206695 and FRACYDRAFT_268161 and FRACYDRAFT_178883 and FRACYDRAFT_180082

3. RXN-22366
   ATP [cytosol] + an arsenite-[ArsD arsenite metallochaperone] complex [cytosol] + 4 H2O [cytosol] → ADP [cytosol] + phosphate [cytosol] + arsenous acid [extracellular] + an [ArsD arsenite metallochaperone] [cytosol] + H+ [cytosol]
   Genes: (FRACYDRAFT_268898) or (FRACYDRAFT_208526) or (FRACYDRAFT_157498) or (FRACYDRAFT_188827 and FRACYDRAFT_208526) or (FRACYDRAFT_188827)